MapMan bin: Nutrient uptake > metal homeostasis > iron > long-distance iron transport
Species: Solanum lycopersicum
Database: MapMan bin assignment (PLAZA 5.0)
Identifier: 25.4.2.5
Parent bin: Nutrient uptake > metal homeostasis > iron
Child terms with annotated genes: Nutrient uptake > metal homeostasis > iron > long-distance iron transport > ferric-citrate complex transporter (FRD) (3); Nutrient uptake > metal homeostasis > iron > long-distance iron transport > ferric cation chelator protein (FPN) (1); Nutrient uptake > metal homeostasis > iron > long-distance iron transport > metal chelator nicotianamine transporter (TCR) (6)

Nutrient uptake > metal homeostasis > iron > long-distance iron transport > ferric-citrate complex transporter (FRD) (3):
LOC101250658, LOC101266441, LOC101245696

Nutrient uptake > metal homeostasis > iron > long-distance iron transport > ferric cation chelator protein (FPN) (1):
LOC101267281

Nutrient uptake > metal homeostasis > iron > long-distance iron transport > metal chelator nicotianamine transporter (TCR) (6):
LOC101247670 Solyc11g007140.2 LOC101248671 LOC101250386 LOC101267067 LOC101246199
